One subsystem of EMBL GEMs Sphingobium yanoikuyae ATCC 51230, a genome-scale metabolic model of Sphingobium yanoikuyae ATCC 51230: 5 reactions and 3 genes.
The model file names no subsystems; reactions are grouped by the subsystem or pathway that their identifiers have in BiGG, VMH, KEGG or MetaCyc, so a group may be only a fragment of its pathway.

- H2O + 2-Methylprop-2-enoyl-CoA => (S)-3-Hydroxyisobutyryl-CoA in the cytosol. 3-hydroxyacyl-CoA dehydratase (3-hydroxyisobutyryl-CoA) (mitochondria) (EC 4.2.1.17), no gene assigned.
- H2O + Trans-2-Methylbut-2-enoyl-CoA <=> (S)-3-Hydroxy-2-methylbutyryl-CoA in the cytosol. 2 Methylprop 2 enoyl CoA  2 Methylbut 2 enoyl CoA (EC 4.2.1.17), no gene assigned.
- NAD+ + (S)-3-Hydroxy-2-methylbutyryl-CoA <=> H+ + NADH + 2-Methyl-3-acetoacetyl-CoA in the cytosol. 3 hydroxyacyl CoA dehydrogenase  2 Methylacetoacetyl CoA (EC 1.1.1.35), encoded by WP_004206971.1.
- CoA + 2-Methyl-3-acetoacetyl-CoA => Acetyl-CoA + Propanoyl-CoA in the cytosol. 2-Methylacetyl-CoA thiolase (EC 2.3.1.9), encoded by WP_004206969.1 or WP_004207221.1.
- (S)-3-Methyl-2-oxopentanoate + CoA + NAD+ => CO2 + NADH + 2-Methylbutanoyl-CoA in the cytosol. 2-oxoisovalerate dehydrogenase (acylating; 3-methyl-2-oxopentanoate) (EC 1.2.1.25), no gene assigned.

Subsystem: Valine, leucine and isoleucine degradation